# Carbapenem biosynthesis - Arthrobacter zhangbolii
KEGG pathway azh00332
Organism: Arthrobacter zhangbolii (Prokaryotes > Bacteria > Actinomycetota > Arthrobacter)
The steps and any description are KEGG's general ones. This genome's genes are matched to them by orthology.
Only part of this genome's gene assignments is listed here.
Class: Metabolism > Biosynthesis of other secondary metabolites

[Reactions]
L-Glutamate => L-Glutamyl 5-phosphate. ATP + L-Glutamate <=> ADP + L-Glutamyl 5-phosphate (R00239, EC 2.7.2.11). Catalysed by glutamate 5-kinase: proB (MUK71_09920).
